Lipoprotein biosynthesis (signal peptide cleavage) in Rhizorhapis suberifaciens

Class: Protein modification. Proteins placed by automatic annotation (unreviewed entries).

Other members. Genes: lspA (HNQ99_001701, A0A840HV78)
